Other types of O-glycan biosynthesis - Erythrobacter aureus
KEGG pathway err00514
Organism: Erythrobacter aureus (Prokaryotes > Bacteria > Alphaproteobacteria > Erythrobacter)
Derived from the reference map by orthology, which does not show that the pathway is active here.
Only part of this genome's gene assignments is listed here.
Class: Metabolism > Glycan biosynthesis and metabolism

O-linked glycosylation is the attachment of monosaccharides to the hydroxyl groups of amino acids, mostly serine and threonine, and is found in eukaryotes, archaea and bacteria. O-glycans exhibit diverse types of modifications where the innermost monosaccharide is N-acetylgalactosamine (map00512), mannose in mammals (map00515), and others (this map) including N-acetylglucosamine, fucose, glucose, galactose, mannose in yeast and arabinose in plants.

## Reactions
* Dolichyl phosphate D-mannose + [Protein]-L-serine <=> Dolichyl phosphate + G13027 (R07620, EC 2.4.1.109). Catalysed by dolichyl-phosphate-mannose-protein mannosyltransferase: DVR09_12015.
